Xylene degradation - Ktedonobacteria bacterium brp13
KEGG pathway kbb00622
Organism: Ktedonobacteria bacterium brp13 (Prokaryotes > Bacteria > Chloroflexota > unclassified Ktedonobacteria)
Derived from the reference map by orthology, which does not show that the pathway is active here.
Class: Metabolism > Xenobiotics biodegradation and metabolism

[Reactions]
* 4-Methylcatechol => 2-Hydroxy-5-methyl-cis,cis-muconic semialdehyde. 4-Methylcatechol + Oxygen <=> 2-Hydroxy-5-methyl-cis,cis-muconic semialdehyde (R05295, EC 1.13.11.2). Catalysed by catechol 2,3-dioxygenase: catE (ccbrp13_02440).
* 2,3-Dihydroxytoluene => 2-Hydroxy-6-keto-2,4-heptadienoate. 2,3-Dihydroxytoluene + Oxygen <=> 2-Hydroxy-6-keto-2,4-heptadienoate (R04089, EC 1.13.11.2). Catalysed by catechol 2,3-dioxygenase: catE.

[Compounds on the reference map, across all species]
Pyruvate; Acetyl-CoA; Acetaldehyde; Propanoyl-CoA; Propanal; 2-Hydroxy-2,4-pentadienoate; Toluate; 2,3-Dihydroxytoluene; 4-Hydroxy-2-oxopentanoate; 2-Hydroxy-6-keto-2,4-heptadienoate; p-Cymene; p-Cumic alcohol; 4-Isopropylbenzaldehyde; p-Cumate; cis-2,3-Dihydroxy-2,3-dihydro-p-cumate; 2,3-Dihydroxy-p-cumate; 2-Hydroxy-3-carboxy-6-oxo-7-methylocta-2,4-dienoate; 2-Hydroxy-6-oxo-7-methylocta-2,4-dienoate; 1,6-Dihydroxy-5-methylcyclohexa-2,4-dienecarboxylate; cis-1,2-Dihydroxy-4-methylcyclohexa-3,5-diene-1-carboxylate; 4-Methylcatechol; 1,2-Dihydroxy-6-methylcyclohexa-3,5-dienecarboxylate; p-Xylene; 4-Methylbenzyl alcohol; p-Tolualdehyde; 2-Hydroxy-5-methyl-cis,cis-muconic semialdehyde; 4-Hydroxy-2-oxohexanoic acid; m-Xylene; 3-Methylbenzaldehyde; m-Methylbenzoate; o-Xylene; 2-Methylbenzyl alcohol; 2-Methylbenzaldehyde; o-Toluate; 3-Methylbenzyl alcohol; 2-Hydroxy-5-methyl-cis,cis-muconate; 2-Oxo-5-methyl-cis-muconate; 2-Hydroxy-cis-hex-2,4-dienoate

[Related pathways]
* Glycolysis / Gluconeogenesis; Citrate cycle (TCA cycle); Toluene degradation; Propanoate metabolism
